L-tryptophan degradation via kynurenine pathway in Pseudonocardia sediminis

Class: Amino-acid degradation. Proteins placed by automatic annotation (unreviewed entries).

Sub-pathway: L-kynurenine from L-tryptophan
Step 1 of 2: tryptophan 2,3-dioxygenase (EC 1.13.11.11). Genes: kynA (EV383_1795, A0A4Q7UT77)
  L-tryptophan + O2 = N-formyl-L-kynurenine [RHEA:24536]
